# mTOR signaling pathway - Drosophila arizonae
KEGG pathway daz04150
Organism: Drosophila arizonae (Eukaryotes > Animals > Insects > Diptera)
Projected from a reference pathway through KEGG orthologs, so not all of it need apply to this organism.
Class: Environmental Information Processing > Signal transduction

Interactions and regulation (reference wiring, genes placed by orthology):
  mio group (mio, Nup44A, Wdr24, Wdr59, Sec13) inhibits Iml1/Nprl2/Nprl3.
  Iml1/Nprl2/Nprl3 inhibits RagA-B.
  RagA-B binds RagC-D.
  JhI-21/gb/mnd binds CD98hc.
  AMP activates AMPKalpha.
  AMPKalpha activates the complex of Tsc1/gig + TBC1d7 by phosphorylation.
  AMPKalpha inhibits mTor by phosphorylation.
  mTor binds Lst8 and Tti1.
  mTor activates CLIP-190, Lpin and S6k by phosphorylation.
  mTor inhibits Atg1 by phosphorylation.
  S6k activates eIF4B and RpS6 by phosphorylation.
  The complex of Lkb1 + Stlk + Mo25 activates AMPKalpha by phosphorylation.
  Vha68-2 group (Vha68-2, Vha55, Vha44, Vha36-1, Vha36-2, Vha36-3, Vha26, Vha14-1, Vha13, VhaSFD, 108611578 [ATPeV1A], 108611845 [ATPeV1A], 108619413 [ATPeV1F]) activates Lamtor1 group (Lamtor1, Lamtor2, Lamtor3, Lamtor4, Lamtor5).
  Lamtor1 group activates the complex of RagA-B + RagC-D.
  The complex of RagA-B + RagC-D activates mTor.
  108613565 [FNIP2] binds BHD.
  The complex of BHD + 108613565 [FNIP2] activates the complex of RagA-B + RagC-D.
  Skp2 inhibits RagA-B by ubiquitination.
  wg group (wg, Wnt5, Wnt6, Wnt2, wntD, Wnt4, Wnt10) activates the complex of fz group (fz, fz4, fz3, 108612343 [FZD5_8]) + arr.
  The complex of fz group + arr activates dsh.
  dsh inhibits sgg/gskt.
  sgg/gskt activates the complex of Tsc1/gig + TBC1d7 by phosphorylation.
  fz group binds arr.
  IKKbeta inhibits the complex of Tsc1/gig + TBC1d7 by phosphorylation.
  Pten inhibits Phosphatidylinositol-3,4,5-trisphosphate by phosphorylation.
  Phosphatidylinositol-3,4,5-trisphosphate activates Pdk1.
  Pdk1 activates Akt by phosphorylation.
  Akt inhibits the complex of Tsc1/gig + TBC1d7 by phosphorylation.
  Ilp6 group (Ilp6, Ilp3, Ilp2, Ilp1, Ilp4) activates InR.
  InR activates drk and chico.
  drk activates Sos.
  Sos activates Ras85D.
  Ras85D activates Raf.
  Raf activates Dsor1 by phosphorylation.
  Dsor1 activates rl by phosphorylation.
  rl activates S6kII by phosphorylation.
  rl inhibits the complex of Tsc1/gig + TBC1d7 by phosphorylation.
  S6kII inhibits the complex of Tsc1/gig + TBC1d7 by phosphorylation.
  chico activates Pi3K92E/Pi3K21B by phosphorylation.
  Pi3K92E/Pi3K21B activates Phosphatidylinositol-3,4,5-trisphosphate.
  Pi3K92E/Pi3K21B activates mTor by phosphorylation.
  mTor binds rictor.
  mTor activates Rho1/108616676 [RHOA] by phosphorylation.
  rictor binds Sin1.
  S6k inhibits chico by phosphorylation.

Genes:
  JhI-21 (108610837): large neutral amino acids transporter small subunit 1 [K13780]
  gb (108611106): Y+L amino acid transporter 2 [K13780]
  mnd (108614004): Y+L amino acid transporter 2 [K13780]
  CD98hc (108608756): uncharacterized protein LOC108608756 isoform X1 [K06519]
  108611578: V-type proton ATPase catalytic subunit A-like [K02145; EC 7.1.2.2]
  Vha68-2 (108611579): V-type proton ATPase catalytic subunit A [K02145; EC 7.1.2.2]
  108611845: V-type proton ATPase catalytic subunit A [K02145; EC 7.1.2.2]
  Vha55 (108618721): V-type proton ATPase subunit B [K02147]
  Vha44 (108616656): V-type proton ATPase subunit C isoform X1 [K02148]
  Vha36-1 (108616405): V-type proton ATPase subunit D 1 [K02149]
  Vha36-2 (108617653): V-type proton ATPase subunit D [K02149]
  Vha36-3 (108619161): probable V-type proton ATPase subunit D 2 [K02149]
  Vha26 (108621520): V-type proton ATPase subunit E [K02150]
  108619413: V-type proton ATPase subunit F [K02151]
  Vha14-1 (108621625): V-type proton ATPase subunit F 1 [K02151]
  Vha13 (108621025): V-type proton ATPase subunit G [K02152]
  VhaSFD (108609830): V-type proton ATPase subunit H isoform X1 [K02144]
  Lamtor1 (108612896): uncharacterized protein LOC108612896 isoform X1 [K20397]
  Lamtor2 (108615702): ragulator complex protein LAMTOR2 homolog [K20398]
  Lamtor3 (108610412): ragulator complex protein LAMTOR3 homolog [K04370]
  Lamtor4 (108613047): ragulator complex protein LAMTOR4 homolog [K20399]
  Lamtor5 (108619398): uncharacterized protein LOC108619398 [K16344]
  BHD (108613522): folliculin [K09594]
  108613565: uncharacterized protein LOC108613565 isoform X1 [K20401]
  RagA-B (108617061): ras-related GTP-binding protein A [K16185]
  RagC-D (108615739): ras-related GTP-binding protein C [K16186]
  mio (108610767): WD repeat-containing protein mio isoform X1 [K20407]
  Nup44A (108616610): nucleoporin seh1 [K14299]
  Wdr24 (108616148): WD repeat-containing protein 24 [K20408]
  Wdr59 (108610281): WD repeat-containing protein 59 homolog [K20409]
  Sec13 (108608729): protein SEC13 homolog [K14004]
  Iml1 (108613317): DEP domain-containing protein 5 isoform X1 [K20404]
  Nprl2 (108618225): nitrogen permease regulator 2-like protein [K20405]
  Nprl3 (108612604): nitrogen permease regulator 3-like protein [K20406]
  Skp2 (108621611): S-phase kinase-associated protein 2 [K03875]
  mTor (108611317): target of rapamycin [K07203; EC 2.7.11.1]
  Lst8 (108618389): protein LST8 homolog [K08266]
  Tti1 (108618374): uncharacterized protein LOC108618374 [K20403]
  CLIP-190 (108610789): restin homolog isoform X1 [K10421]
  Lpin (108615729): phosphatidate phosphatase LPIN3 isoform X1 [K15728; EC 3.1.3.4]
  Atg1 (108613707): serine/threonine-protein kinase unc-51 [K08269; EC 2.7.11.1]
  eIF4EHP (108612433): eukaryotic translation initiation factor 4E type 2 isoform X1 [K03259]
  eIF4E4 (108612666): eukaryotic translation initiation factor 4E [K03259]
  eIF4E1 (108614179): eukaryotic translation initiation factor 4E isoform X1 [K03259]
  eIF4E3 (108614204): eukaryotic translation initiation factor 4E [K03259]
  eIF4E5 (108614477): eukaryotic translation initiation factor 4E [K03259]
  eIF4E7 (108618418): eukaryotic translation initiation factor 4E [K03259]
  S6k (108614230): ribosomal protein S6 kinase beta-2 [K04688; EC 2.7.11.1]
  eIF4B (108609043): eukaryotic translation initiation factor 4B3 [K03258]
  RpS6 (108619810): 40S ribosomal protein S6 [K02991]
  Stlk (108614313): putative serine/threonine-protein kinase STE20-like [K08271]
  Lkb1 (108616646): serine/threonine-protein kinase STK11 isoform X1 [K07298; EC 2.7.11.1]
  Mo25 (108613387): protein Mo25 [K08272]
  AMPKalpha (108618636): 5'-AMP-activated protein kinase catalytic subunit alpha-2 [K07198; EC 2.7.11.31]
  Tsc1 (108612252): hamartin [K07206]
  gig (108613116): tuberin [K07207]
  TBC1d7 (108609187): TBC1 domain family member 7 [K20396]
  wg (108611685): protein wingless [K03209]
  Wnt5 (108615488): protein Wnt-5 [K00444]
  Wnt6 (108611686): protein Wnt-6 [K00445]
  Wnt2 (108615928): protein Wnt-2 isoform X1 [K00572]
  wntD (108621606): wnt inhibitor of Dorsal protein [K00714]
  Wnt4 (108611415): protein Wnt-4 [K01064]
  Wnt10 (108611428): protein Wnt-10b [K01357]
  fz (108614520): frizzled [K02432]
  fz4 (108618729): frizzled-4 [K02354]
  108612343: frizzled-2 [K02375]
  fz3 (108619387): frizzled-3 [K04690]
  arr (108615602): low-density lipoprotein receptor-related protein 6 isoform X1 [K03068]
  dsh (108619355): segment polarity protein dishevelled isoform X1 [K02353]
  sgg (108617941): uncharacterized protein LOC108617941 isoform X1 [K03083; EC 2.7.11.26]
  gskt (108621699): glycogen synthase kinase-3 [K03083; EC 2.7.11.26]
  IKKbeta (108621533): inhibitor of nuclear factor kappa-B kinase subunit beta [K07209; EC 2.7.11.10]
  Ilp3 (108613072): probable insulin-like peptide 3 [K04526]
  Ilp2 (108613073): probable insulin-like peptide 2 [K04526]
  Ilp1 (108613074): probable insulin-like peptide 1 [K04526]
  Ilp4 (108613075): probable insulin-like peptide 4 [K04526]
  Ilp6 (108619735): uncharacterized protein LOC108619735 [K05459]
  InR (108621684): insulin-like receptor [K05087; EC 2.7.10.1]
  drk (108615062): protein enhancer of sevenless 2B [K04364]
  Sos (108611531): protein son of sevenless [K03099]
  Ras85D (108620967): ras-like protein 1 [K07827]
  Raf (108619185): raf homolog serine/threonine-protein kinase phl isoform X1 [K04365; EC 2.7.11.1]
  Dsor1 (108618224): dual specificity mitogen-activated protein kinase kinase dSOR1 isoform X1 [K04368; EC 2.7.12.2]
  rl (108610094): mitogen-activated protein kinase ERK-A isoform X1 [K04371; EC 2.7.11.24]
  S6kII (108617847): ribosomal protein S6 kinase 2 beta [K04373; EC 2.7.11.1]
  chico (108610418): insulin receptor substrate 1 isoform X1 [K16172]
  Pi3K21B (108609449): phosphatidylinositol 3-kinase regulatory subunit gamma [K02649]
  Pi3K92E (108620950): phosphatidylinositol 4,5-bisphosphate 3-kinase catalytic subunit delta isoform [K00922; EC 2.7.1.153]
  Pten (108620387): phosphatidylinositol 3,4,5-trisphosphate 3-phosphatase and dual-specificity protein phosphatase PTEN [K01110; EC 3.1.3.16, 3.1.3.48, 3.1.3.67]
  Pdk1 (108614362): 3-phosphoinositide-dependent protein kinase 1-like [K06276; EC 2.7.11.1]
  Akt (108621335): RAC serine/threonine-protein kinase [K04456; EC 2.7.11.1]
  Sin1 (108616948): stress-activated map kinase-interacting protein 1 [K20410]
  rictor (108618891): rapamycin-insensitive companion of mTOR isoform X1 [K08267]
  Rho1 (108615418): ras-like GTP-binding protein Rho1 [K04513]
  108616676: ras-like GTP-binding protein Rho1 [K04513]
  108613071: probable insulin-like peptide 5
